AGORA2 Clostridium hylemonae DSM 15053: Folate metabolism
Organism: Clostridium hylemonae DSM 15053
12 reactions and 12 genes.

reaction | equation | compartment | EC | gene rule | PMID
DAPMDH: Meso-diaminopimelate D-dehydrogenase | meso-2,6-Diaminoheptanedioate + Water + Nicotinamide adenine dinucleotide phosphate ⇌ proton + L-2-Amino-6-oxopimelate + Nicotinamide adenine dinucleotide phosphate - reduced + Ammonium | cytosol | 1.4.1.16 | 553973.6.2347.peg | -
DHFS: dihydrofolate synthase | ATP + Dihydropteroate + L-glutamate → ADP + 7,8-Dihydrofolate + proton + hydrogenphosphate | cytosol | 6.3.2.12 | 553973.6.1078_11_19.peg | -
DHFOR2: dihydrofolate reductase | 7,8-Dihydrofolate + Nicotinamide adenine dinucleotide phosphate ⇌ Folate + Nicotinamide adenine dinucleotide phosphate - reduced | cytosol | 1.5.1.3 | 553973.6.peg.295 | -
DHFR: Dihydrofolate Reductase | 7,8-Dihydrofolate + proton + Nicotinamide adenine dinucleotide phosphate - reduced ⇌ Nicotinamide adenine dinucleotide phosphate + 5,6,7,8-Tetrahydrofolate | cytosol | 1.5.1.3 | 553973.6.295_12.peg | -
FPGS_tm: TetrahydrofolateL-glutamate gamma-ligase (ADP-forming) | ATP + L-glutamate + 5,6,7,8-Tetrahydrofolate → ADP + proton + hydrogenphosphate + Tetrahydrofolyl-[Glu](2) | cytosol | 6.3.2.17 | 553973.6.1078_11_19.peg | -
FTHFL: Formate-Tetrahydrofolate Ligase | ATP + Formate + 5,6,7,8-Tetrahydrofolate → 10-Formyltetrahydrofolate + ADP + hydrogenphosphate | cytosol | 6.3.2.17 | 553973.6.peg.1856 or 553973.6.peg.2192 | -
FPGS7: Folylpolyglutamate Synthetase (10Fthf) | 10-Formyltetrahydrofolate + ATP + 4 L-glutamate → 10-formyltetrahydrofolate-[Glu](5) + ADP + 3 Water + proton + hydrogenphosphate | cytosol | 6.3.2.17 | 553973.6.peg.1078 | -
MTHFC: Methenyltetrahydrofolate Cyclohydrolase | Water + 5,10-Methenyltetrahydrofolate ⇌ 10-Formyltetrahydrofolate + proton | cytosol | 3.5.4.9 | (553973.6.peg.1856 and 553973.6.peg.1858) or (553973.6.peg.2192 and 553973.6.peg.2193) | -
FORTHFC: Formiminotetrahydrofolate Cyclodeaminase (Ec 4.3.1.4) | 5-Formiminotetrahydrofolate + 2 proton ⇌ 5,10-Methenyltetrahydrofolate + Ammonium | cytosol | 3.2.1.18 | 553973.6.peg.1857 | -
MTHFD: Methylenetetrahydrofolate Dehydrogenase (NADP) | 5,10-Methylenetetrahydrofolate + Nicotinamide adenine dinucleotide phosphate ⇌ 5,10-Methenyltetrahydrofolate + Nicotinamide adenine dinucleotide phosphate - reduced | cytosol | 1.5.1.5 | 553973.6.peg.1858 or 553973.6.peg.2193 | -
FTHFCL: 5-Formethyltetrahydrofolate Cyclo-Ligase | 5-formyltetrahydrofolate(2-) + ATP → ADP + 5,10-Methenyltetrahydrofolate + hydrogenphosphate | cytosol | 6.3.3.2 | 553973.6.peg.2219 | -
METFR: methylenetetrahydrofolate reductase NADPH2 | 5-Methyltetrahydrofolate + Nicotinamide adenine dinucleotide phosphate ⇌ 2 proton + 5,10-Methylenetetrahydrofolate + Nicotinamide adenine dinucleotide phosphate - reduced | cytosol | 1.5.1.20 | 553973.6.peg.2294 | -